Organism: Parasedimentitalea marina. Proteins placed by automatic annotation (unreviewed entries).

Sub-pathway: lipid IV(A) from (3R)-3-hydroxytetradecanoyl-[acyl-carrier-protein] and UDP-N-acetyl-alpha-D-glucosamine
Step 1 of 6: acyl-[acyl-carrier-protein]--UDP-N-acetylglucosamine O-acyltransferase (EC 2.3.1.129). Genes: lpxA (EBB79_10950, A0A3T0N2T5)
  a (3R)-hydroxyacyl-[ACP] + UDP-N-acetyl-alpha-D-glucosamine = a UDP-3-O-[(3R)-3-hydroxyacyl]-N-acetyl-alpha-D-glucosamine + holo-[ACP] [RHEA:67812]
Step 2 of 6: UDP-3-O-acyl-N-acetylglucosamine deacetylase (EC 3.5.1.108). Genes: lpxC (EBB79_06220, A0A3T0N0I1)
  a UDP-3-O-[(3R)-3-hydroxyacyl]-N-acetyl-alpha-D-glucosamine + H2O = a UDP-3-O-[(3R)-3-hydroxyacyl]-alpha-D-glucosamine + acetate [RHEA:67816]
Step 6 of 6: tetraacyldisaccharide 4'-kinase (EC 2.7.1.130). Genes: lpxK (EBB79_19640, A0A3T0N742)
  a lipid A disaccharide + ATP = a lipid IVA + ADP + H(+) [RHEA:67840]

Pathway: lipid IV(A) biosynthesis (glycolipid biosynthesis) in Parasedimentitalea marina.
